Carbamoyl phosphate degradation in Candidatus Galacturonatibacter soehngenii

Class: Metabolic intermediate metabolism. Proteins placed by automatic annotation (unreviewed entries).

Sub-pathway: CO(2) and NH(3) from carbamoyl phosphate
Step 1 of 1: carbamate kinase (EC 2.7.2.2). Genes: F7O84_11095 (A0A7V7QK38)
  hydrogencarbonate + NH4(+) + ATP = carbamoyl phosphate + ADP + H2O + H(+) [RHEA:10152]
